MapMan bin: Protein biosynthesis > organelle machinery > mitochondrial ribosome > small ribosomal subunit proteome > component mtRPS2
Species: Cucumis sativus L.
Database: MapMan bin assignment (PLAZA 5.0)
Identifier: 17.7.1.2.1
Parent bin: Protein biosynthesis > organelle machinery > mitochondrial ribosome > small ribosomal subunit proteome

Genes assigned to this bin (1):
- CsaV3_2G024360
